Nitrogen metabolism in Thermoflexus hugenholtzii JAD2
Subsystem of EMBL GEMs Thermoflexus hugenholtzii JAD2, a genome-scale metabolic model of Thermoflexus hugenholtzii JAD2. It holds 5 reactions and 4 genes.
The model file names no subsystems; reactions are grouped by the subsystem or pathway that their identifiers have in BiGG, VMH, KEGG or MetaCyc, so a group may be only a fragment of its pathway.

- ATP + CO2 + Ammonium <-> ADP + Carbamoyl phosphate + 2 H+ in the cytosol. Carbamate kinase (EC 2.7.2.2), encoded by arcC.
- 2-Oxoglutarate + L-Glutamine + 2 H+ + 2 Reduced ferredoxin -> 2 L-Glutamate + 2 Oxidized ferredoxin in the cytosol. L-glutamate ferredoxin oxidoreductase (EC 1.4.7.1), encoded by gltB.
- 3 Ubiquinol-8 [cytosol] + 2 H+ [periplasm] + Nitrite [periplasm] -> 3 Ubiquinone-8 [cytosol] + 2 H2O [periplasm] + Ammonium [periplasm]. Nitrite Reductase (Ubiquinole-8, periplasm), no gene assigned.
- 3 Menaquinol 8 [cytosol] + 2 H+ [periplasm] + Nitrite [periplasm] -> 3 Menaquinone 8 [cytosol] + 2 H2O [periplasm] + Ammonium [periplasm]. Nitrite Reductase (Menaquinole-8, periplasm), encoded by nrfH and WP_088570639.1.
- 8 H+ + Nitrite + 6 Periplasmic cytochromes c type - reduced -> 2 H2O + Ammonium + 6 Periplasmic cytochromes c type oxidized in the periplasm. Nitrite reductase (cytochrome) periplasmic, encoded by WP_088570639.1.